One subsystem of AGORA2 Lachnospiraceae nov ERR1022478, a genome-scale metabolic model of Lachnospiraceae nov ERR1022478, version 2.01: 19 reactions and 11 genes.
Reactions are grouped by the subsystem they have in other AGORA2 strains.

reaction | equation | compartment | EC | gene rule | PMID
4-amino-4-deoxychorismate synthase | chorismate + L-glutamine -> 4-amino-4-deoxychorismate + L-glutamate | cytoplasm | 2.6.1.85 | ERR1022478.contigs.RAST.CDS.2954 | -
dihydrofolate synthase | ATP + Dihydropteroate + L-glutamate -> ADP + 7,8-Dihydrofolate + proton + hydrogenphosphate | cytoplasm | 6.3.2.12 | (ERR1022478.contigs.RAST.CDS.2748 or ERR1022478.contigs.RAST.CDS.1176) and (ERR1022478.contigs.RAST.CDS.2748 or ERR1022478.contigs.RAST.CDS.1176) | -
dihydrofolate reductase | 7,8-Dihydrofolate + Nicotinamide adenine dinucleotide phosphate <-> Folate + Nicotinamide adenine dinucleotide phosphate - reduced | cytoplasm | 1.5.1.3 | ERR1022478.contigs.RAST.CDS.2904 | -
Dihydrofolate Reductase | 7,8-Dihydrofolate + proton + Nicotinamide adenine dinucleotide phosphate - reduced <-> Nicotinamide adenine dinucleotide phosphate + 5,6,7,8-Tetrahydrofolate | cytoplasm | 1.5.1.3 | ERR1022478.contigs.RAST.CDS.2904 | -
TetrahydrofolateL-glutamate gamma-ligase (ADP-forming) | ATP + L-glutamate + 5,6,7,8-Tetrahydrofolate -> ADP + proton + hydrogenphosphate + Tetrahydrofolyl-[Glu](2) | cytoplasm | 6.3.2.17 | (ERR1022478.contigs.RAST.CDS.2748 or ERR1022478.contigs.RAST.CDS.1176) and (ERR1022478.contigs.RAST.CDS.2748 or ERR1022478.contigs.RAST.CDS.1176) | -
Formate-Tetrahydrofolate Ligase | ATP + Formate + 5,6,7,8-Tetrahydrofolate -> 10-Formyltetrahydrofolate + ADP + hydrogenphosphate | cytoplasm | 6.3.2.17 | ERR1022478.contigs.RAST.CDS.1933 | -
Folylpolyglutamate Synthetase (10Fthf) | 10-Formyltetrahydrofolate + ATP + 4 L-glutamate -> 10-formyltetrahydrofolate-[Glu](5) + ADP + 3 Water + proton + hydrogenphosphate | cytoplasm | 6.3.2.17 | (ERR1022478.contigs.RAST.CDS.1176 or ERR1022478.contigs.RAST.CDS.2748) and (ERR1022478.contigs.RAST.CDS.1176 or ERR1022478.contigs.RAST.CDS.2748) | -
Methenyltetrahydrofolate Cyclohydrolase | Water + 5,10-Methenyltetrahydrofolate <-> 10-Formyltetrahydrofolate + proton | cytoplasm | 3.5.4.9 | ERR1022478.contigs.RAST.CDS.1933 or (ERR1022478.contigs.RAST.CDS.1201 and ERR1022478.contigs.RAST.CDS.1201) | -
Meso-diaminopimelate D-dehydrogenase | meso-2,6-Diaminoheptanedioate + Water + Nicotinamide adenine dinucleotide phosphate <-> proton + L-2-Amino-6-oxopimelate + Nicotinamide adenine dinucleotide phosphate - reduced + Ammonium | cytoplasm | 1.4.1.16 | ERR1022478.contigs.RAST.CDS.1396 | -
dihydropteroate synthase | 2-Amino-4-hydroxy-6-hydroxymethyl-7,8-dihydropteridine + 4-Aminobenzoate -> Dihydropteroate + Water | cytoplasm | 2.5.1.15 | ERR1022478.contigs.RAST.CDS.2749 | -
5-Formethyltetrahydrofolate Cyclo-Ligase | 5-formyltetrahydrofolate(2-) + ATP -> ADP + 5,10-Methenyltetrahydrofolate + hydrogenphosphate | cytoplasm | 6.3.3.2 | ERR1022478.contigs.RAST.CDS.2180 | -
Methylenetetrahydrofolate Dehydrogenase (NADP) | 5,10-Methylenetetrahydrofolate + Nicotinamide adenine dinucleotide phosphate <-> 5,10-Methenyltetrahydrofolate + Nicotinamide adenine dinucleotide phosphate - reduced | cytoplasm | 1.5.1.5 | ERR1022478.contigs.RAST.CDS.1201 and ERR1022478.contigs.RAST.CDS.1201 | -
2-amino-4-hydroxy-6-hydroxymethyldihydropteridine diphosphokinase | 2-Amino-4-hydroxy-6-hydroxymethyl-7,8-dihydropteridine + ATP -> 2-Amino-4-hydroxy-6-hydroxymethyl-7,8-dihydropteridine diphosphate + AMP + proton | cytoplasm | 2.7.6.3 | ERR1022478.contigs.RAST.CDS.2750 | -
dihydropteroate synthase | 2-Amino-4-hydroxy-6-hydroxymethyl-7,8-dihydropteridine diphosphate + 4-Aminobenzoate -> Dihydropteroate + Diphosphate | cytoplasm | 2.5.1.15 | ERR1022478.contigs.RAST.CDS.2749 | -
methylenetetrahydrofolate reductase NADPH2 | 5-Methyltetrahydrofolate + Nicotinamide adenine dinucleotide phosphate <-> 2 proton + 5,10-Methylenetetrahydrofolate + Nicotinamide adenine dinucleotide phosphate - reduced | cytoplasm | 1.5.1.20 | - | -
GTP 7, 8-8, 9-Dihydrolase | GTP + Water -> Formamidopyrimidine nucleoside triphosphate | cytoplasm | 3.5.4.16 | ERR1022478.contigs.RAST.CDS.1351 | -
Formamidopyrimidine Nucleoside Triphosphate 7, 8-8, 9-Dihydrolase | Formamidopyrimidine nucleoside triphosphate + Water -> 2,5-Diaminopyrimidine nucleoside triphosphate + Formate + proton | cytoplasm | 3.5.4.16 | ERR1022478.contigs.RAST.CDS.1351 | -
GTP 7, 8-8, 9-Dihydrolase | 2,5-Diaminopyrimidine nucleoside triphosphate -> 2,5-Diamino-6-(5-triphosphoryl-3,4-trihydroxy-2-oxopentyl)- amino-4-oxopyrimidine | cytoplasm | 3.5.4.16 | ERR1022478.contigs.RAST.CDS.1351 | -
2-Amino-4-Hydroxy-6- (Erythro-1, 2, 3-Trihydroxypropyl) Dihydropteridine Triphosphate 7, 8-8, 9-Dihydrolase | 7,8-dihydroneopterin 3-triphosphate(4-) + Water -> 2,5-Diamino-6-(5-triphosphoryl-3,4-trihydroxy-2-oxopentyl)- amino-4-oxopyrimidine | cytoplasm | 3.5.4.16 | ERR1022478.contigs.RAST.CDS.1351 | -

Genes: ERR1022478.contigs.RAST.CDS.2954, ERR1022478.contigs.RAST.CDS.1396, ERR1022478.contigs.RAST.CDS.2904, ERR1022478.contigs.RAST.CDS.2748, ERR1022478.contigs.RAST.CDS.1176, ERR1022478.contigs.RAST.CDS.2749, ERR1022478.contigs.RAST.CDS.2180, ERR1022478.contigs.RAST.CDS.1933, ERR1022478.contigs.RAST.CDS.2750, ERR1022478.contigs.RAST.CDS.1201, ERR1022478.contigs.RAST.CDS.1351

Subsystem: Folate metabolism